Proline degradation in Herbaspirillum seropedicae SmR1

Genome GCF_000143225.1 (Betaproteobacteria); 2 of 2 orthologous groups present.

- AdhE, Succinate-semialdehyde dehydrogenase (COG1012; EC 1.2.1.16): HSERO_RS00735 (WP_013232196.1, 529 aa), HSERO_RS04810 (WP_013232991.1, 504 aa), HSERO_RS05115 (WP_013233052.1, 793 aa), HSERO_RS05395 (WP_013233106.1, 484 aa), HSERO_RS05645 (WP_013233153.1, 493 aa), HSERO_RS05710 (WP_013233166.1, 486 aa), HSERO_RS05765 (WP_013233177.1, 483 aa), HSERO_RS07235 (WP_013233459.1, 477 aa), HSERO_RS09465 (WP_013233897.1, 506 aa), HSERO_RS11260 (WP_013234232.1, 477 aa), HSERO_RS17620 (WP_013235473.1, 476 aa), HSERO_RS19695 (WP_013235875.1, 480 aa), HSERO_RS19755 (WP_013235885.1, 484 aa), HSERO_RS20590 (WP_013236050.1, 686 aa), HSERO_RS20635 (WP_013236058.1, 561 aa), HSERO_RS22910 (WP_013236503.1, 487 aa), HSERO_RS23245 (WP_013236566.1, 497 aa), HSERO_RS23860 (WP_013236679.1, 472 aa), HSERO_RS24005 (WP_013236708.1, 503 aa)
- PutA, Proline dehydrogenase (COG0506; EC 1.5.5.2): HSERO_RS00905 (WP_013232229.1, 1230 aa)
